One subsystem of EMBL GEMs Herbiconiux solani NBRC 106740, a genome-scale metabolic model of Herbiconiux solani NBRC 106740: 106 reactions and 44 genes.
The model file names no subsystems; reactions are grouped by the subsystem or pathway that their identifiers have in BiGG, VMH, KEGG or MetaCyc, so a group may be only a fragment of its pathway.

- Acetoacetyl-ACP + H+ + Nicotinamide adenine dinucleotide phosphate - reduced <=> (3R)-3-Hydroxyacyl-[acyl-carrier protein] + Nicotinamide adenine dinucleotide phosphate in the cytosol. 3-oxoacyl-[acyl-carrier-protein] reductase (n-C4:0) (EC 1.1.1.100), encoded by WP_066039821.1 or WP_066041755.1 or WP_066043093.1 or WP_066043112.1 or WP_084361326.1.
- (3R)-3-Hydroxyacyl-[acyl-carrier protein] => But-2-enoyl-[acyl-carrier protein] + H2O in the cytosol. 3-hydroxyacyl-[acyl-carrier-protein] dehydratase (n-C4:0) (EC 4.2.1.58), no gene assigned.
- But-2-enoyl-[acyl-carrier protein] + H+ + Nicotinamide adenine dinucleotide phosphate - reduced => Butyryl-ACP (n-C4:0ACP) + Nicotinamide adenine dinucleotide phosphate in the cytosol. Enoyl-[acyl-carrier-protein] reductase (NADPH) (n-C4:0) (EC 2.3.1.86), no gene assigned.
- Butyryl-ACP (n-C4:0ACP) + H+ + Malonyl-[acyl-carrier protein] => 3-Oxohexanoyl-[acyl-carrier protein] + Acyl carrier protein + CO2 in the cytosol. 3-oxoacyl-[acyl-carrier-protein] synthase (n-C6:0) (EC 2.3.1.86), encoded by WP_066038611.1.
- 3-Oxohexanoyl-[acyl-carrier protein] + H+ + Nicotinamide adenine dinucleotide phosphate - reduced <=> (R)-3-Hydroxyhexanoyl-[acyl-carrier protein] + Nicotinamide adenine dinucleotide phosphate in the cytosol. 3-oxoacyl-[acyl-carrier-protein] reductase (n-C6:0) (EC 2.3.1.86), encoded by WP_066039821.1 or WP_066041755.1 or WP_066043093.1 or WP_066043112.1 or WP_084361326.1.
- (R)-3-Hydroxyhexanoyl-[acyl-carrier protein] => H2O + Trans-Hex-2-enoyl-[acyl-carrier protein] in the cytosol. 3-hydroxyacyl-[acyl-carrier-protein] dehydratase (n-C6:0) (EC 4.2.1.59), no gene assigned.
- H+ + Nicotinamide adenine dinucleotide phosphate - reduced + Trans-Hex-2-enoyl-[acyl-carrier protein] => Hexanoyl-ACP (n-C6:0ACP) + Nicotinamide adenine dinucleotide phosphate in the cytosol. Enoyl-[acyl-carrier-protein] reductase (NADPH) (n-C6:0) (EC 2.3.1.86), no gene assigned.
- H+ + Hexanoyl-ACP (n-C6:0ACP) + Malonyl-[acyl-carrier protein] => 3-Oxooctanoyl-[acyl-carrier protein] + Acyl carrier protein + CO2 in the cytosol. 3-oxoacyl-[acyl-carrier-protein] synthase (n-C8:0) (EC 2.3.1.86), encoded by WP_066038611.1.
- 3-Oxooctanoyl-[acyl-carrier protein] + H+ + Nicotinamide adenine dinucleotide phosphate - reduced <=> (R)-3-Hydroxyoctanoyl-[acyl-carrier protein] + Nicotinamide adenine dinucleotide phosphate in the cytosol. 3-oxoacyl-[acyl-carrier-protein] reductase (n-C8:0) (EC 2.3.1.86), encoded by WP_066039821.1 or WP_066041755.1 or WP_066043093.1 or WP_066043112.1 or WP_084361326.1.
- Acyl carrier protein + ATP + Tetradecanoate (n-C14:0) => AMP + Myristoyl-ACP (n-C14:0ACP) + Diphosphate in the cytosol. Acyl-[acyl-carrier-protein] synthetase (n-C14:0) (EC 6.2.1.20), encoded by WP_066039070.1 or WP_066042168.1.
- H+ + Malonyl-[acyl-carrier protein] + Myristoyl-ACP (n-C14:0ACP) => 3-Oxohexadecanoyl-[acyl-carrier protein] + Acyl carrier protein + CO2 in the cytosol. 3-oxoacyl-[acyl-carrier-protein] synthase (n-C16:0) (EC 2.3.1.86), encoded by WP_066038611.1.
- 3-Oxohexadecanoyl-[acyl-carrier protein] + H+ + Nicotinamide adenine dinucleotide phosphate - reduced <=> R-3-hydroxypalmitoyl-[acyl-carrier protein] + Nicotinamide adenine dinucleotide phosphate in the cytosol. 3-oxoacyl-[acyl-carrier-protein] reductase (n-C16:0) (EC 2.3.1.86), encoded by WP_066039821.1 or WP_066041755.1 or WP_066043093.1 or WP_066043112.1 or WP_084361326.1.
- R-3-hydroxypalmitoyl-[acyl-carrier protein] => H2O + Trans-Hexadec-2-enoyl-[acyl-carrier protein] in the cytosol. 3-hydroxyacyl-[acyl-carrier-protein] dehydratase (n-C16:0) (EC 4.2.1.59), no gene assigned.
- H+ + Nicotinamide adenine dinucleotide phosphate - reduced + Trans-Hexadec-2-enoyl-[acyl-carrier protein] => Nicotinamide adenine dinucleotide phosphate + Palmitoyl-ACP (n-C16:0ACP) in the cytosol. Enoyl-[acyl-carrier-protein] reductase (NADPH) (n-C16:0) (EC 1.3.1.10), no gene assigned.
- H+ + Malonyl-[acyl-carrier protein] + Palmitoyl-ACP (n-C16:0ACP) => 3-Oxooctadecanoyl-[acyl-carrier protein] + Acyl carrier protein + CO2 in the cytosol. 3-oxoacyl-[acyl-carrier-protein] synthase (n-C18:0) (EC 2.3.1.41), encoded by WP_066038611.1.
- 3-Oxooctadecanoyl-[acyl-carrier protein] + H+ + Nicotinamide adenine dinucleotide phosphate - reduced <=> (R)-3-Hydroxyoctadecanoyl-[acyl-carrier protein] + Nicotinamide adenine dinucleotide phosphate in the cytosol. 3-oxoacyl-[acyl-carrier-protein] reductase (n-C18:0) (EC 1.1.1.100), encoded by WP_066039821.1 or WP_066041755.1 or WP_066043093.1 or WP_066043112.1 or WP_084361326.1.
- (R)-3-Hydroxyoctadecanoyl-[acyl-carrier protein] => H2O + Trans-octadec-2-enoyl-[acyl-carrier protein] in the cytosol. 3-hydroxyacyl-[acyl-carrier-protein] dehydratase (n-C18:0) (EC 4.2.1.61), no gene assigned.
- H+ + Nicotinamide adenine dinucleotide phosphate - reduced + Trans-octadec-2-enoyl-[acyl-carrier protein] => Nicotinamide adenine dinucleotide phosphate + Octadecanoyl-ACP (n-C18:0ACP) in the cytosol. Enoyl-[acyl-carrier-protein] reductase (NADPH) (n-C18:0) (EC 1.3.1.10), no gene assigned.
- Acyl carrier protein + ATP + Tetradecenoate (n-C14:1) => AMP + Diphosphate + Cis-tetradec-7-enoyl-[acyl-carrier protein] (n-C14:1) in the cytosol. Acyl-[acyl-carrier-protein] synthetase  (n-C14:1) (EC 6.2.1.20), encoded by WP_066039070.1 or WP_066042168.1.
- H+ + Malonyl-[acyl-carrier protein] + Cis-tetradec-7-enoyl-[acyl-carrier protein] (n-C14:1) => 3-oxo-cis-palm-9-eoyl-[acyl-carrier protein] + Acyl carrier protein + CO2 in the cytosol. 3-oxoacyl-[acyl-carrier-protein] synthase (n-C16:1) (EC 2.3.1.41), encoded by WP_066038611.1.
- 3-oxo-cis-palm-9-eoyl-[acyl-carrier protein] + H+ + Nicotinamide adenine dinucleotide phosphate - reduced => (R)-3-hydroxy-cis-palm-9-eoyl-[acyl-carrier protein] + Nicotinamide adenine dinucleotide phosphate in the cytosol. 3-oxoacyl-[acyl-carrier-protein] reductase (n-C16:1) (EC 1.1.1.100), encoded by WP_066039821.1 or WP_066041755.1 or WP_066043093.1 or WP_066043112.1 or WP_084361326.1.
- (R)-3-hydroxy-cis-palm-9-eoyl-[acyl-carrier protein] => H2O + Trans-3-cis-9-palmitoleoyl-[acyl-carrier protein] in the cytosol. 3-hydroxyacyl-[acyl-carrier-protein] dehydratase (n-C16:1) (EC 4.2.1.61), no gene assigned.
- H+ + Nicotinamide adenine dinucleotide - reduced + Trans-3-cis-9-palmitoleoyl-[acyl-carrier protein] => Cis-hexadec-9-enoyl-[acyl-carrier protein] (n-C16:1) + Nicotinamide adenine dinucleotide in the cytosol. Enoyl-[acyl-carrier-protein] reductase (NADH) (n-C16:1) (EC 1.3.1.9), no gene assigned.
- H+ + Cis-hexadec-9-enoyl-[acyl-carrier protein] (n-C16:1) + Malonyl-[acyl-carrier protein] => 3-oxo-cis-vacc-11-enoyl-[acyl-carrier protein] + Acyl carrier protein + CO2 in the cytosol. 3-oxoacyl-[acyl-carrier-protein] synthase (n-C18:1) (EC 2.3.1.179), encoded by WP_066038611.1.
- 3-oxo-cis-vacc-11-enoyl-[acyl-carrier protein] + H+ + Nicotinamide adenine dinucleotide phosphate - reduced => (R)-3-hydroxy-cis-vacc-11-enoyl-[acyl-carrier protein] + Nicotinamide adenine dinucleotide phosphate in the cytosol. 3-oxoacyl-[acyl-carrier-protein] reductase (n-C18:1) (EC 1.1.1.100), encoded by WP_066039821.1 or WP_066041755.1 or WP_066043093.1 or WP_066043112.1 or WP_084361326.1.
- (R)-3-hydroxy-cis-vacc-11-enoyl-[acyl-carrier protein] => H2O + Trans-3-cis-11-vacceoyl-[acyl-carrier protein] in the cytosol. 3-hydroxyacyl-[acyl-carrier-protein] dehydratase (n-C18:1) (EC 4.2.1.61), no gene assigned.
- H+ + Nicotinamide adenine dinucleotide phosphate - reduced + Trans-3-cis-11-vacceoyl-[acyl-carrier protein] => Nicotinamide adenine dinucleotide phosphate + Cis-octadec-11-enoyl-[acyl-carrier protein] (n-C18:1) in the cytosol. Enoyl-[acyl-carrier-protein] reductase (NADPH) (n-C18:1) (EC 1.3.1.10), no gene assigned.
- Acyl carrier protein + ATP + Hexadecanoate (n-C16:0) => AMP + Palmitoyl-ACP (n-C16:0ACP) + Diphosphate in the cytosol. Acyl-[acyl-carrier-protein] synthetase  (n-C16:0) (EC 6.2.1.20), encoded by WP_066039070.1 or WP_066042168.1.
- Acyl carrier protein + ATP + Hexadecenoate (n-C16:1) => AMP + Cis-hexadec-9-enoyl-[acyl-carrier protein] (n-C16:1) + Diphosphate in the cytosol. Acyl-[acyl-carrier-protein] synthetase  (n-C16:1), encoded by WP_066039070.1 or WP_066042168.1.
- Acyl carrier protein + ATP + Octadecenoate (n-C18:1) => AMP + Cis-octadec-11-enoyl-[acyl-carrier protein] (n-C18:1) + Diphosphate in the cytosol. Acyl-[acyl-carrier-protein] synthetase  (n-C18:1), encoded by WP_066039070.1 or WP_066042168.1.
- Acyl carrier protein + ATP + Octadecanoate (n-C18:0) => AMP + Octadecanoyl-ACP (n-C18:0ACP) + Diphosphate in the cytosol. Acyl-[acyl-carrier-protein] synthetase  (n-C18:0) (EC 6.2.1.20), encoded by WP_066039070.1 or WP_066042168.1.
- Acyl carrier protein + ATP + Dodecanoate (n-C12:0) => AMP + Dodecanoyl-ACP (n-C12:0ACP) + Diphosphate in the cytosol. Acyl-[acyl-carrier-protein] synthetase  (n-C12:0) (EC 6.2.1.), encoded by WP_066039070.1 or WP_066042168.1.
- Dodecanoyl-ACP (n-C12:0ACP) + H+ + Malonyl-[acyl-carrier protein] => 3-Oxotetradecanoyl-[acyl-carrier protein] + Acyl carrier protein + CO2 in the cytosol. 3-oxoacyl-[acyl-carrier-protein] synthase (n-C14:0) (EC 2.3.1.86), encoded by WP_066038611.1.
- 3-Oxotetradecanoyl-[acyl-carrier protein] + H+ + Nicotinamide adenine dinucleotide phosphate - reduced <=> (R)-3-Hydroxytetradecanoyl-[acyl-carrier protein] + Nicotinamide adenine dinucleotide phosphate in the cytosol. 3-oxoacyl-[acyl-carrier-protein] reductase (n-C14:0) (EC 2.3.1.86), encoded by WP_066039821.1 or WP_066041755.1 or WP_066043093.1 or WP_066043112.1 or WP_084361326.1.
- Acyl carrier protein + ATP + Decanoate (n-C10:0) => AMP + Decanoyl-ACP (n-C10:0ACP) + Diphosphate in the cytosol. Acyl-[acyl-carrier-protein] synthetase  (n-C10:0) (EC 6.2.1.20), encoded by WP_066039070.1 or WP_066042168.1.
- Decanoyl-ACP (n-C10:0ACP) + H+ + Malonyl-[acyl-carrier protein] => 3-Oxododecanoyl-[acyl-carrier protein] + Acyl carrier protein + CO2 in the cytosol. 3-oxoacyl-[acyl-carrier-protein] synthase (n-C12:0) (EC 2.3.1.86), encoded by WP_066038611.1.
- 3-Oxododecanoyl-[acyl-carrier protein] + H+ + Nicotinamide adenine dinucleotide phosphate - reduced <=> (R)-3-Hydroxydodecanoyl-[acyl-carrier protein] + Nicotinamide adenine dinucleotide phosphate in the cytosol. 3-oxoacyl-[acyl-carrier-protein] reductase (n-C12:0) (EC 2.3.1.86), encoded by WP_066039821.1 or WP_066041755.1 or WP_066043093.1 or WP_066043112.1 or WP_084361326.1.
- (R)-3-Hydroxydodecanoyl-[acyl-carrier protein] => H2O + Trans-Dodec-2-enoyl-[acyl-carrier protein] in the cytosol. 3-hydroxyacyl-[acyl-carrier-protein] dehydratase (n-C12:0) (EC 4.2.1.59), no gene assigned.
- H+ + Nicotinamide adenine dinucleotide phosphate - reduced + Trans-Dodec-2-enoyl-[acyl-carrier protein] => Dodecanoyl-ACP (n-C12:0ACP) + Nicotinamide adenine dinucleotide phosphate in the cytosol. Enoyl-[acyl-carrier-protein] reductase (NADPH) (n-C12:0) (EC 2.3.1.86), no gene assigned.
- Acyl carrier protein + ATP + Octanoate (n-C8:0) => AMP + Octanoyl-ACP (n-C8:0ACP) + Diphosphate in the cytosol. Acyl-[acyl-carrier-protein] synthetase  (n-C8:0) (EC 6.2.1.), encoded by WP_066039070.1 or WP_066042168.1.
- H+ + Malonyl-[acyl-carrier protein] + Octanoyl-ACP (n-C8:0ACP) => 3-Oxodecanoyl-[acyl-carrier protein] + Acyl carrier protein + CO2 in the cytosol. 3-oxoacyl-[acyl-carrier-protein] synthase (n-C10:0) (EC 2.3.1.86), encoded by WP_066038611.1.
- 3-Oxodecanoyl-[acyl-carrier protein] + H+ + Nicotinamide adenine dinucleotide phosphate - reduced <=> (R)-3-Hydroxydecanoyl-[acyl-carrier protein] + Nicotinamide adenine dinucleotide phosphate in the cytosol. 3-oxoacyl-[acyl-carrier-protein] reductase (n-C10:0) (EC 2.3.1.86), encoded by WP_066039821.1 or WP_066041755.1 or WP_066043093.1 or WP_066043112.1 or WP_084361326.1.
- (R)-3-Hydroxydecanoyl-[acyl-carrier protein] => H2O + Trans-Dec-2-enoyl-[acyl-carrier protein] in the cytosol. 3-hydroxyacyl-[acyl-carrier-protein] dehydratase (n-C10:0) (EC 4.2.1.59), no gene assigned.
- Trans-Dec-2-enoyl-[acyl-carrier protein] <=> Cis-dec-3-enoyl-[acyl-carrier protein] (n-C10:1) in the cytosol. Trans-2-decenoyl-ACP isomerase, no gene assigned.
- Cis-dec-3-enoyl-[acyl-carrier protein] (n-C10:1) + H+ + Malonyl-[acyl-carrier protein] => 3-oxo-cis-dodec-5-enoyl-[acyl-carrier protein] + Acyl carrier protein + CO2 in the cytosol. 3-oxoacyl-[acyl-carrier-protein] synthase (n-C12:1) (EC 2.3.1.41), encoded by WP_066038611.1.
- 3-oxo-cis-dodec-5-enoyl-[acyl-carrier protein] + H+ + Nicotinamide adenine dinucleotide phosphate - reduced => (R)-3-hydroxy-cis-dodec-5-enoyl-[acyl-carrier protein] + Nicotinamide adenine dinucleotide phosphate in the cytosol. 3-oxoacyl-[acyl-carrier-protein] reductase (n-C12:1) (EC 1.1.1.100), encoded by WP_066039821.1 or WP_066041755.1 or WP_066043093.1 or WP_066043112.1 or WP_084361326.1.
- (R)-3-hydroxy-cis-dodec-5-enoyl-[acyl-carrier protein] => H2O + Trans-3-cis-5-dodecenoyl-[acyl-carrier protein] in the cytosol. 3-hydroxyacyl-[acyl-carrier-protein] dehydratase (n-C12:1) (EC 4.2.1.61), no gene assigned.
- H+ + Nicotinamide adenine dinucleotide - reduced + Trans-3-cis-5-dodecenoyl-[acyl-carrier protein] => Cis-dodec-5-enoyl-[acyl-carrier protein] (n-C12:1) + Nicotinamide adenine dinucleotide in the cytosol. Enoyl-[acyl-carrier-protein] reductase (NADH) (n-C12:1) (EC 1.3.1.9), no gene assigned.
- Cis-dodec-5-enoyl-[acyl-carrier protein] (n-C12:1) + H+ + Malonyl-[acyl-carrier protein] => 3-oxo-cis-myristol-7-eoyl-[acyl-carrier protein] + Acyl carrier protein + CO2 in the cytosol. 3-oxoacyl-[acyl-carrier-protein] synthase (n-C14:1) (EC 2.3.1.41), encoded by WP_066038611.1.
- 3-oxo-cis-myristol-7-eoyl-[acyl-carrier protein] + H+ + Nicotinamide adenine dinucleotide phosphate - reduced => (R)-3-hydroxy-cis-myristol-7-eoyl-[acyl-carrier protein] + Nicotinamide adenine dinucleotide phosphate in the cytosol. 3-oxoacyl-[acyl-carrier-protein] reductase (n-C14:1) (EC 1.1.1.100), encoded by WP_066039821.1 or WP_066041755.1 or WP_066043093.1 or WP_066043112.1 or WP_084361326.1.
- (R)-3-hydroxy-cis-myristol-7-eoyl-[acyl-carrier protein] => H2O + Trans-3-cis-7-myristoleoyl-[acyl-carrier protein] in the cytosol. 3-hydroxyacyl-[acyl-carrier-protein] dehydratase (n-C14:1) (EC 4.2.1.61), no gene assigned.
- H+ + Nicotinamide adenine dinucleotide phosphate - reduced + Trans-3-cis-7-myristoleoyl-[acyl-carrier protein] => Nicotinamide adenine dinucleotide phosphate + Cis-tetradec-7-enoyl-[acyl-carrier protein] (n-C14:1) in the cytosol. Enoyl-[acyl-carrier-protein] reductase (NADPH) (n-C14:1) (EC 1.3.1.10), no gene assigned.
- 2 D-Alanine + ATP <=> ADP + D-Alanyl-D-alanine + H+ + Phosphate in the cytosol. D-alanine-D-alanine ligase (reversible) (EC 6.3.2.4), encoded by WP_066039888.1 or WP_066040626.1.
- D-Alanyl-D-alanine + ATP + UDP-N-acetylmuramoyl-L-alanyl-D-gamma-glutamyl-meso-2,6-diaminopimelate => ADP + H+ + Phosphate + UDP-N-acetylmuramoyl-L-alanyl-D-glutamyl-meso-2,6-diaminopimeloyl-D-alanyl-D-alanine in the cytosol. UDP-N-acetylmuramoyl-L-alanyl-D-glutamyl-meso-2,6-diaminopimeloyl-D-alanyl-D-alanine synthetase (EC 6.3.2.10), encoded by WP_066038988.1.
- Undecaprenyl phosphate + UDP-N-acetylmuramoyl-L-alanyl-D-glutamyl-meso-2,6-diaminopimeloyl-D-alanyl-D-alanine => Undecaprenyl-diphospho-N-acetylmuramoyl-L-alanyl-D-glutamyl-meso-2,6-diaminopimeloyl-D-alanyl-D-alanine + UMP in the cytosol. Phospho-N-acetylmuramoyl-pentapeptide-transferase (meso-2,6-diaminopimelate) (EC 2.7.8.13), encoded by WP_066038987.1.
- UDP-N-acetyl-D-glucosamine + Undecaprenyl-diphospho-N-acetylmuramoyl-L-alanyl-D-glutamyl-meso-2,6-diaminopimeloyl-D-alanyl-D-alanine => H+ + Undecaprenyl-diphospho-N-acetylmuramoyl-(N-acetylglucosamine)-L-ala-D-glu-meso-2,6-diaminopimeloyl-D-ala-D-ala + UDP in the cytosol. UDP-N-acetylglucosamine-N-acetylmuramyl-(pentapeptide)pyrophosphoryl-undecaprenol N-acetylglucosamine transferase (EC 2.4.1.227), encoded by WP_066038985.1.
- ATP [cytosol] + Coenzyme A [cytosol] + Decanoate (n-C10:0) [periplasm] + H+ [periplasm] => AMP [cytosol] + Decanoyl-CoA (n-C10:0CoA) [cytosol] + H+ [cytosol] + Diphosphate [cytosol]. Fatty-acid-CoA ligase (decanoate transport via vectoral Co-A coupling), encoded by WP_066041728.1 or WP_066042475.1.
- Decanoyl-CoA (n-C10:0CoA) + H2O => Coenzyme A + Decanoate (n-C10:0) + H+ in the cytosol. Fatty-acid-CoA thioesterase (decanoate) (EC 3.1.2.2), encoded by WP_066042777.1.
- ATP [cytosol] + Coenzyme A [cytosol] + Dodecanoate (n-C12:0) [periplasm] + H+ [periplasm] => AMP [cytosol] + Dodecanoyl-CoA (n-C12:0CoA) [cytosol] + H+ [cytosol] + Diphosphate [cytosol]. Fatty-acid-CoA ligase (dodecanoate transport via vectoral Co-A coupling), encoded by WP_066041728.1 or WP_066042475.1.
- Dodecanoyl-CoA (n-C12:0CoA) + H2O => Coenzyme A + Dodecanoate (n-C12:0) + H+ in the cytosol. Fatty-acid-CoA thioesterase (dodecanoate) (EC 3.1.2.2), encoded by WP_066042777.1.
- ATP [cytosol] + Coenzyme A [cytosol] + H+ [periplasm] + Tetradecanoate (n-C14:0) [periplasm] => AMP [cytosol] + H+ [cytosol] + Diphosphate [cytosol] + Tetradecanoyl-CoA (n-C14:0CoA) [cytosol]. Fatty-acid-CoA ligase (tetradecanoate transport via vectoral Co-A coupling), encoded by WP_066041728.1 or WP_066042475.1.
- H2O + Tetradecanoyl-CoA (n-C14:0CoA) => Coenzyme A + H+ + Tetradecanoate (n-C14:0) in the cytosol. Fatty-acid-CoA thioesterase (tetradecanoate) (EC 3.1.2.2), encoded by WP_066039582.1 or WP_066042777.1.
- ATP [cytosol] + Coenzyme A [cytosol] + H+ [periplasm] + Tetradecenoate (n-C14:1) [periplasm] => AMP [cytosol] + H+ [cytosol] + Diphosphate [cytosol] + Tetradecenoyl-CoA (n-C14:1CoA) [cytosol]. Fatty-acid-CoA ligase (tetradecenoate transport via vectoral Co-A coupling), encoded by WP_066041728.1 or WP_066042475.1.
- H2O + Tetradecenoyl-CoA (n-C14:1CoA) => Coenzyme A + H+ + Tetradecenoate (n-C14:1) in the cytosol. Fatty-acid-CoA thioesterase (tetradecenoate), encoded by WP_066042777.1.
- ATP [cytosol] + Coenzyme A [cytosol] + H+ [periplasm] + Hexadecanoate (n-C16:0) [periplasm] => AMP [cytosol] + H+ [cytosol] + Palmitoyl-CoA (n-C16:0CoA) [cytosol] + Diphosphate [cytosol]. Fatty-acid-CoA ligase (hexadecanoate transport via vectoral Co-A coupling), encoded by WP_066041728.1 or WP_066042475.1.
- H2O + Palmitoyl-CoA (n-C16:0CoA) => Coenzyme A + H+ + Hexadecanoate (n-C16:0) in the cytosol. Fatty-acid-CoA thioesterase (hexadecanoate) (EC 3.1.2.22), encoded by WP_066039582.1 or WP_066042777.1.
- ATP [cytosol] + Coenzyme A [cytosol] + H+ [periplasm] + Hexadecenoate (n-C16:1) [periplasm] => AMP [cytosol] + H+ [cytosol] + Hexadecenoyl-CoA (n-C16:1CoA) [cytosol] + Diphosphate [cytosol]. Fatty-acid-CoA ligase (hexadecenoate transport via vectoral Co-A coupling), encoded by WP_066041728.1 or WP_066042475.1.
- H2O + Hexadecenoyl-CoA (n-C16:1CoA) => Coenzyme A + H+ + Hexadecenoate (n-C16:1) in the cytosol. Fatty-acid-CoA thioesterase (hexadecenoate), encoded by WP_066039582.1 or WP_066042777.1.
- ATP [cytosol] + Coenzyme A [cytosol] + H+ [periplasm] + Octadecanoate (n-C18:0) [periplasm] => AMP [cytosol] + H+ [cytosol] + Diphosphate [cytosol] + Stearoyl-CoA (n-C18:0CoA) [cytosol]. Fatty-acid-CoA ligase (octadecanoate transport via vectoral Co-A coupling), encoded by WP_066041728.1 or WP_066042475.1.
- H2O + Stearoyl-CoA (n-C18:0CoA) => Coenzyme A + H+ + Octadecanoate (n-C18:0) in the cytosol. Fatty-acid-CoA thioesterase (octadecanoate) (EC 3.1.2.2), encoded by WP_066042777.1.
- ATP [cytosol] + Coenzyme A [cytosol] + H+ [periplasm] + Octadecenoate (n-C18:1) [periplasm] => AMP [cytosol] + H+ [cytosol] + Octadecenoyl-CoA (n-C18:1CoA) [cytosol] + Diphosphate [cytosol]. Fatty-acid-CoA ligase (octadecenoate transport via vectoral Co-A coupling), encoded by WP_066041728.1 or WP_066042475.1.
- H2O + Octadecenoyl-CoA (n-C18:1CoA) => Coenzyme A + H+ + Octadecenoate (n-C18:1) in the cytosol. Fatty-acid-CoA thioesterase (octadecenoate), encoded by WP_066042777.1.
- ATP [cytosol] + Coenzyme A [cytosol] + H+ [periplasm] + Hexanoate (n-C6:0) [periplasm] => AMP [cytosol] + H+ [cytosol] + Hexanoyl-CoA (n-C6:0CoA) [cytosol] + Diphosphate [cytosol]. Fatty-acid-CoA ligase (hexanoate transport via vectoral Co-A coupling), encoded by WP_066041728.1 or WP_066042475.1.
- H2O + Hexanoyl-CoA (n-C6:0CoA) => Coenzyme A + H+ + Hexanoate (n-C6:0) in the cytosol. Fatty-acid-CoA thioesterase (hexanoate), encoded by WP_066042777.1.
- ATP [cytosol] + Coenzyme A [cytosol] + H+ [periplasm] + Octanoate (n-C8:0) [periplasm] => AMP [cytosol] + H+ [cytosol] + Octanoyl-CoA (n-C8:0CoA) [cytosol] + Diphosphate [cytosol]. Fatty-acid-CoA ligase (octanoate transport via vectoral Co-A coupling), encoded by WP_066041728.1 or WP_066042475.1.
- H2O + Octanoyl-CoA (n-C8:0CoA) => Coenzyme A + H+ + Octanoate (n-C8:0) in the cytosol. Fatty-acid-CoA thioesterase (octanoate), encoded by WP_066042777.1.
- Acetyl-CoA + D-Glucosamine 1-phosphate => N-Acetyl-D-glucosamine 1-phosphate + Coenzyme A + H+ in the cytosol. Glucosamine-1-phosphate N-acetyltransferase (EC 2.3.1.157), encoded by WP_066042569.1.
- N-Acetyl-D-glucosamine 1-phosphate + H+ + UTP => Diphosphate + UDP-N-acetyl-D-glucosamine in the cytosol. UDP-N-acetylglucosamine diphosphorylase (EC 2.7.7.23), encoded by WP_066042569.1.
- Phosphoenolpyruvate + UDP-N-acetyl-D-glucosamine => Phosphate + UDP-N-acetyl-3-O-(1-carboxyvinyl)-D-glucosamine in the cytosol. UDP-N-acetylglucosamine 1-carboxyvinyltransferase (EC 2.5.1.7), encoded by WP_066040636.1.
- H+ + Nicotinamide adenine dinucleotide phosphate - reduced + UDP-N-acetyl-3-O-(1-carboxyvinyl)-D-glucosamine => Nicotinamide adenine dinucleotide phosphate + UDP-N-acetylmuramate in the cytosol. UDP-N-acetylenolpyruvoylglucosamine reductase (EC 1.3.1.98), encoded by WP_084361304.1.
- L-Alanine + ATP + UDP-N-acetylmuramate => ADP + H+ + Phosphate + UDP-N-acetylmuramoyl-L-alanine in the cytosol. UDP-N-acetylmuramoyl-L-alanine synthetase (EC 6.3.2.8), encoded by WP_084361227.1.
- ATP + D-Glutamate + UDP-N-acetylmuramoyl-L-alanine => ADP + H+ + Phosphate + UDP-N-acetylmuramoyl-L-alanyl-D-glutamate in the cytosol. UDP-N-acetylmuramoyl-L-alanyl-D-glutamate synthetase (EC 6.3.2.9), encoded by WP_066038986.1.
- Meso-2,6-Diaminoheptanedioate + ATP + UDP-N-acetylmuramoyl-L-alanyl-D-glutamate => ADP + H+ + Phosphate + UDP-N-acetylmuramoyl-L-alanyl-D-gamma-glutamyl-meso-2,6-diaminopimelate in the cytosol. UDP-N-acetylmuramoyl-L-alanyl-D-glutamyl-meso-2,6-diaminopimelate synthetase (EC 6.3.2.13), encoded by WP_066038687.1 or WP_066038989.1.
- CTP + D-Glucose 1-phosphate + H+ <=> Diphosphate + CDP-glucose in the cytosol. Alpha-D-glucose cytidylyltransferase (EC 2.7.7.33), no gene assigned.
- CDP-glucose => H2O + CDP-4-dehydro-6-deoxy-D-glucose in the cytosol. CDP glucose 4 6 dehydratase (EC 4.2.1.45), no gene assigned.
- H+ + Nicotinamide adenine dinucleotide - reduced + CDP-4-dehydro-6-deoxy-D-glucose => H2O + Nicotinamide adenine dinucleotide + CDP-4-dehydro-3-6-dideoxy-D-glucose in the cytosol. CDP 4 dehydro 6 deoxyglucose reductase, no gene assigned.
- H+ + Nicotinamide adenine dinucleotide - reduced + CDP-4-dehydro-3-6-dideoxy-D-glucose => Nicotinamide adenine dinucleotide + CDP-abequose in the cytosol. CDP abequose synthase, no gene assigned.
- DTTP + D-Glucose 1-phosphate + H+ => DTDPglucose + Diphosphate in the cytosol. Glucose-1-phosphate thymidylyltransferase (EC 2.7.7.24), encoded by WP_066041707.1.
- DTDPglucose => DTDP-4-dehydro-6-deoxy-D-glucose + H2O in the cytosol. DTDPglucose 4,6-dehydratase (EC 4.2.1.46), encoded by WP_066041693.1 or WP_066041712.1 or WP_066042446.1 or WP_066042896.1.
- DTDP-4-dehydro-6-deoxy-D-glucose => DTDP-4-dehydro-6-deoxy-L-mannose in the cytosol. DTDP-4-dehydrorhamnose 3,5-epimerase (EC 5.1.3.13), encoded by WP_066041705.1.
- DTDP-4-dehydro-6-deoxy-L-mannose + H+ + Nicotinamide adenine dinucleotide phosphate - reduced => DTDP-L-rhamnose + Nicotinamide adenine dinucleotide phosphate in the cytosol. DTDP-4-dehydrorhamnose reductase (EC 1.1.1.133), encoded by WP_066041691.1.
- D-Glucose 1-phosphate + H+ + UTP => Diphosphate + UDPglucose in the cytosol. UTP-glucose-1-phosphate uridylyltransferase (irreversible) (EC 2.7.7.9), encoded by WP_066044096.1.
- H2O + 2 Nicotinamide adenine dinucleotide + UDPglucose => 3 H+ + 2 Nicotinamide adenine dinucleotide - reduced + UDP-D-glucuronate in the cytosol. UDPglucose 6-dehydrogenase (EC 1.1.1.22), encoded by WP_066039229.1 or WP_084361714.1.
- D-Fructose 6-phosphate + L-Glutamine => D-Glucosamine 6-phosphate + L-Glutamate in the cytosol. Glutamine-fructose-6-phosphate transaminase (EC 2.6.1.16), encoded by WP_066041108.1 or WP_066042443.1.
- D-Glucosamine 1-phosphate <=> D-Glucosamine 6-phosphate in the cytosol. Phosphoglucosamine mutase (EC 5.4.2.10), encoded by WP_066043301.1.
- D-Glutamate <=> L-Glutamate in the cytosol. Glutamate racemase (EC 5.1.1.3), encoded by WP_066040247.1.
- H2O + 1D-myo-Inositol 1-phosphate => Myo-Inositol + Phosphate in the cytosol. Myo-inositol 1-phosphatase (EC 3.1.3.25), encoded by WP_066039430.1 or WP_066040221.1.
- 2 Undecaprenyl-diphospho-N-acetylmuramoyl-(N-acetylglucosamine)-L-ala-D-glu-meso-2,6-diaminopimeloyl-D-ala-D-ala => 2 H+ + Two linked disacharide pentapeptide murein units (uncrosslinked, middle of chain) + 2 Undecaprenyl diphosphate in the extracellular space. Murein polymerizing transglycosylase, encoded by WP_066039572.1.
- Two linked disacharide pentapeptide murein units (uncrosslinked, middle of chain) => D-Alanine + Two disacharide linked murein units, pentapeptide crosslinked tetrapeptide (A2pm->D-ala) (middle of chain) in the extracellular space. Murein crosslinking transpeptidase 1A:(A2pm->D-ala) (periplasm), encoded by WP_066039572.1.
- Two linked disacharide pentapeptide murein units (uncrosslinked, middle of chain) => D-Alanyl-D-alanine + Two disacharide linked murein units, pentapeptide corsslinked tripeptide (A2pm->A2pm) (middle of chain) in the extracellular space. Murein crosslinking transpeptidase 1B:(A2pm->A2pm) (periplasm), encoded by WP_066039572.1.
- Two linked disacharide pentapeptide murein units (uncrosslinked, middle of chain) + Undecaprenyl-diphospho-N-acetylmuramoyl-(N-acetylglucosamine)-L-ala-D-glu-meso-2,6-diaminopimeloyl-D-ala-D-ala => H+ + Three linked disacharide pentapeptide murein units (uncrosslinked, middle of chain) + Undecaprenyl diphosphate in the extracellular space. Murein polymerizing transglycosylase 2 (three linked units), encoded by WP_066039572.1.
- Three linked disacharide pentapeptide murein units (uncrosslinked, middle of chain) => 2 D-Alanine + Three disacharide linked murein units (pentapeptide crosslinked tetrapeptide (A2pm->D-ala) tetrapeptide corsslinked tetrapeptide (A2pm->D-ala)) (middle of chain) in the extracellular space. Murein crosslinking transpeptidase 1A:(A2pm->D-ala) (periplasm), encoded by WP_066039572.1.
- Acetyl-CoA + Undecaprenyl diphosphate galactose-rhamnose-mannose-abequose => Coenzyme A + Undecaprenyl diphosphate galactose-rhamnose-mannose-abequose-acetyl in the cytosol. O-antigen Acetyl-Transferase, no gene assigned.
- H2O + Undecaprenyl diphosphate => H+ + Phosphate + Undecaprenyl phosphate in the cytosol. Undecaprenyl-diphosphatase, encoded by WP_066038822.1.
- GDP-D-mannose + H2O => GMP + 2 H+ + D-Mannose 1-phosphate in the cytosol. GDP-mannose phyrophosphatase (EC 3.6.1.21), encoded by WP_066039433.1.
- GDP + H+ + D-Mannose 1-phosphate => GDP-D-mannose + Phosphate in the cytosol. Mannose-1-phosphate guanylyltransferase (GDP) (EC 2.7.7.22), encoded by WP_066041626.1.

Subsystem: Cell Envelope Biosynthesis